Glycine cleavage in Methylomonas methanica MC09

Genome GCF_000214665.1 (Gammaproteobacteria); 5 of 5 orthologous groups present.

- GcvP1, Glycine cleavage system protein P (pyridoxal-binding), N-terminal domain (COG0403; EC 1.4.4.2): METME_RS10940 (WP_013818828.1, 966 aa)
  N(6)-[(R)-lipoyl]-L-lysyl-[glycine-cleavage complex H protein] + glycine + H(+) = N(6)-[(R)-S(8)-aminomethyldihydrolipoyl]-L-lysyl-[glycine-cleavage complex H protein] + CO2
- GcvP2, Glycine cleavage system protein P (pyridoxal-binding), C-terminal domain (COG1003; EC 1.4.4.2): METME_RS10940 (WP_013818828.1, 966 aa)
  N(6)-[(R)-lipoyl]-L-lysyl-[glycine-cleavage complex H protein] + glycine + H(+) = N(6)-[(R)-S(8)-aminomethyldihydrolipoyl]-L-lysyl-[glycine-cleavage complex H protein] + CO2
- GcvT, Glycine cleavage system protein T (aminomethyltransferase) (COG0404; EC 2.1.2.10): METME_RS10935 (WP_013818827.1, 362 aa)
  N(6)-[(R)-S(8)-aminomethyldihydrolipoyl]-L-lysyl-[protein] + (6S)-5,6,7,8-tetrahydrofolate = N(6)-[(R)-dihydrolipoyl]-L-lysyl-[protein] + (6R)-5,10-methylene-5,6,7,8-tetrahydrofolate + NH4(+)
- GcvH, Glycine cleavage system protein H (lipoate-binding) (COG0509): METME_RS09255 (WP_013818504.1, 127 aa)
- Lpd, Dihydrolipoyl dehydrogenase (COG1249; EC 1.8.1.4): METME_RS04875 (WP_013817671.1, 452 aa), METME_RS17880 (WP_013820152.1, 715 aa), METME_RS22330 (WP_013821010.1, 471 aa)
  N(6)-[(R)-dihydrolipoyl]-L-lysyl-[protein] + NAD(+) = N(6)-[(R)-lipoyl]-L-lysyl-[protein] + NADH + H(+)
